Glycoside Hydrolase family GH13_38

CAZy family.
Mechanism: Retaining a
Clan: GH-H
3D Structure Status: ( β / α ) 8 barrel
Catalytic Nucleophile/Base: Asp (experimental)
Catalytic Proton Donor: Glu (experimental)
Note: New: many members have been assigned to subfamilies as described by Stam et al. (2006) Protein Eng Des Sel. 19, 555-562 (PMID: 17085431)

Activities (name, then the residues and bonds around the reacting bond, then the reactant):
EC 3.2.1.20: a-glucosidase [aDGlcp 1,X alcohol H2O
Characterized enzymes:
α-glucosidase activity on pNP-α-D-maltopyranoside (BcellWH2_05530;BACWH2_5225; TvaII), EC 3.2.1.20 - Bacteroides cellulosilyticus WH2; GenBank ALJ62728.1; UniProt A0A0P0GJC2
α-glucosidase activity on pNP-α-D-maltopyranoside (Sde_0556) (Amy13A), EC 3.2.1.20 - Saccharophagus degradans 2-40; GenBank ABD79820.1; UniProt Q21NA9